Organism: Psychroflexus torquis ATCC 700755. Proteins placed by automatic annotation (unreviewed entries).

Sub-pathway: L-alanine and anthranilate from L-kynurenine
Step 1 of 1: kynureninase (EC 3.7.1.3). Genes: kynU (P700755_002938, K4IKM2)
  L-kynurenine + H2O = anthranilate + L-alanine + H(+) [RHEA:16813]
  3-hydroxy-L-kynurenine + H2O = 3-hydroxyanthranilate + L-alanine + H(+) [RHEA:25143]

Pathway: L-kynurenine degradation (amino-acid degradation) in Psychroflexus torquis ATCC 700755.
